Protein modification > acetylation > NatA N-terminal acetylase complex
Medicago truncatula, MapMan bin assignment (PLAZA 5.0)

Identifier: 18.2.1
Parent bin: Protein modification > acetylation
Child terms with annotated genes: Protein modification > acetylation > NatA N-terminal acetylase complex > catalytic component NAA10 (1); Protein modification > acetylation > NatA N-terminal acetylase complex > auxiliary component NAA15 (2)

Protein modification > acetylation > NatA N-terminal acetylase complex > catalytic component NAA10 (1):
Medtr3g034200

Protein modification > acetylation > NatA N-terminal acetylase complex > auxiliary component NAA15 (2):
Medtr2g102435, Medtr4g011890
